GMP biosynthesis via salvage pathway in Meinhardsimonia xiamenensis

Class: Purine metabolism. Proteins placed by automatic annotation (unreviewed entries).

Sub-pathway: GMP from guanine
Step 1 of 1: hypoxanthine phosphoribosyltransferase (EC 2.4.2.8); xanthine phosphoribosyltransferase (EC 2.4.2.22). Genes: gpt (SAMN05216257_102380, A0A1G9B2Y9)
  IMP + diphosphate = hypoxanthine + 5-phospho-alpha-D-ribose 1-diphosphate [RHEA:17973]
  GMP + diphosphate = guanine + 5-phospho-alpha-D-ribose 1-diphosphate [RHEA:25424]
  XMP + diphosphate = xanthine + 5-phospho-alpha-D-ribose 1-diphosphate [RHEA:10800]
